# Anthocyanin biosynthesis - Populus euphratica (Euphrates poplar)
KEGG pathway peu00942
Organism: Populus euphratica (Euphrates poplar) (Eukaryotes > Plants > Eudicots > Willow family)
Genes are placed on KEGG's reference pathway by orthology. The organism may not use every step.
Class: Metabolism > Biosynthesis of other secondary metabolites

Anthocyanidins (aglycones) and anthocyanins (glycosides) are common plant pigments and belong to a structural subclass of flavonoids characterized by a 2-phenylbenzopyrylium unit. They are derived along the flavonoid modification pathways and further separated into three types, pelargonidin, cyanidin, and delphinidin, due to the different number of hydroxyl groups in the phenyl group.

Reactions:
- Pelargonidin => Pelargonidin 3-O-glucoside. Pelargonidin + UDP-glucose <=> Pelargonidin 3-O-glucoside + UDP (R06534, EC 2.4.1.115). Catalysed by anthocyanidin 3-O-glucosyltransferase: 105140379, 105135163.
- Cyanidin => Cyanidin 3-O-glucoside. Cyanidin + UDP-glucose <=> Cyanidin 3-O-glucoside + UDP (R06535, EC 2.4.1.115). Catalysed by anthocyanidin 3-O-glucosyltransferase: 105140379, 105135163.
- Delphinidin => Delphinidin 3-O-glucoside. Delphinidin + UDP-glucose <=> Delphinidin 3-O-glucoside + UDP (R06536, EC 2.4.1.115). Catalysed by anthocyanidin 3-O-glucosyltransferase: 105140379, 105135163.
